L-valine biosynthesis in Musa acuminata subsp. malaccensis

Class: Amino-acid biosynthesis. Proteins placed by automatic annotation (unreviewed entries).

Sub-pathway: L-valine from pyruvate
Step 1 of 4: acetolactate synthase (EC 2.2.1.6). Genes: Ma06_g18100 (A0A804JHJ4), Ma10_g11980 (A0A804KV98)
  2 pyruvate + H(+) = (2S)-2-acetolactate + CO2 [RHEA:25249]
Step 2 of 4: ketol-acid reductoisomerase (NADP(+)) (EC 1.1.1.86); ketol-acid reductoisomerase [NAD(P)(+)] (EC 1.1.1.383). Genes: Ma03_g33290 (A0A804IJ40), Ma06_g24910 (A0A804JK35), Ma07_g25890 (A0A804JZX1)
  (2R)-2,3-dihydroxy-3-methylbutanoate + NADP(+) = (2S)-2-acetolactate + NADPH + H(+) [RHEA:22068]
  (2R,3R)-2,3-dihydroxy-3-methylpentanoate + NADP(+) = (S)-2-ethyl-2-hydroxy-3-oxobutanoate + NADPH + H(+) [RHEA:13493]
Step 3 of 4: dihydroxy-acid dehydratase (EC 4.2.1.9). Genes: Ma04_g05510 (A0A804ILD1)
  (2R)-2,3-dihydroxy-3-methylbutanoate = 3-methyl-2-oxobutanoate + H2O [RHEA:24809]
  (2R,3R)-2,3-dihydroxy-3-methylpentanoate = (S)-3-methyl-2-oxopentanoate + H2O [RHEA:27694]

Not placed at a step:
Other members. Genes: Ma06_g14010 (A0A804JG13), Ma06_g30380 (A0A804JM43)
